# Protein homeostasis > ubiquitin-proteasome system > ubiquitin-fold protein deconjugation > ubiquitin deconjugation > OTU deubiquitinase activities

Organism: Helianthus annuus
Source: MapMan bin assignment (PLAZA 5.0)

Protein homeostasis > ubiquitin-proteasome system > ubiquitin-fold protein deconjugation > ubiquitin deconjugation > OTU deubiquitinase activities > deubiquitinase (OTU1) (1):
- HanXRQChr17g0559151

Protein homeostasis > ubiquitin-proteasome system > ubiquitin-fold protein deconjugation > ubiquitin deconjugation > OTU deubiquitinase activities > deubiquitinase (OTU2) (2):
- HanXRQChr05g0159371
- HanXRQChr08g0233871

Protein homeostasis > ubiquitin-proteasome system > ubiquitin-fold protein deconjugation > ubiquitin deconjugation > OTU deubiquitinase activities > deubiquitinase (OTU3-4) (6):
HanXRQChr01g0009371, HanXRQChr04g0106651, HanXRQChr08g0207541, HanXRQChr13g0389281, HanXRQChr13g0406391, HanXRQChr16g0513251

Protein homeostasis > ubiquitin-proteasome system > ubiquitin-fold protein deconjugation > ubiquitin deconjugation > OTU deubiquitinase activities > deubiquitinase (OTU5) (2):
HanXRQChr12g0357681, HanXRQChr16g0511311

Protein homeostasis > ubiquitin-proteasome system > ubiquitin-fold protein deconjugation > ubiquitin deconjugation > OTU deubiquitinase activities > deubiquitinase (OTU6-12) (8):
HanXRQChr01g0027611, HanXRQChr11g0350351, HanXRQChr13g0397601, HanXRQChr14g0438001, HanXRQChr14g0451561, HanXRQChr14g0452601, HanXRQChr14g0456711, HanXRQChr15g0490771

Identifier: 19.2.3.1.2
Parent bin: Protein homeostasis > ubiquitin-proteasome system > ubiquitin-fold protein deconjugation > ubiquitin deconjugation
Child terms with annotated genes: Protein homeostasis > ubiquitin-proteasome system > ubiquitin-fold protein deconjugation > ubiquitin deconjugation > OTU deubiquitinase activities > deubiquitinase (OTU1) (1); Protein homeostasis > ubiquitin-proteasome system > ubiquitin-fold protein deconjugation > ubiquitin deconjugation > OTU deubiquitinase activities > deubiquitinase (OTU2) (2); Protein homeostasis > ubiquitin-proteasome system > ubiquitin-fold protein deconjugation > ubiquitin deconjugation > OTU deubiquitinase activities > deubiquitinase (OTU3-4) (6); Protein homeostasis > ubiquitin-proteasome system > ubiquitin-fold protein deconjugation > ubiquitin deconjugation > OTU deubiquitinase activities > deubiquitinase (OTU5) (2); Protein homeostasis > ubiquitin-proteasome system > ubiquitin-fold protein deconjugation > ubiquitin deconjugation > OTU deubiquitinase activities > deubiquitinase (OTU6-12) (8)
